Steroid degradation - Haematospirillum jordaniae
KEGG pathway hjo00984
Organism: Haematospirillum jordaniae (Prokaryotes > Bacteria > Alphaproteobacteria > Haematospirillum)
Derived from the reference map by orthology, which does not show that the pathway is active here.
Class: Metabolism > Xenobiotics biodegradation and metabolism

Reactions:
* 3-[(3aS,4S,5R,7aS)-5-Hydroxy-7a-methyl-1-oxooctahydro-1H-inden-4-yl]-3-oxopropanoyl-CoA => Acetyl-CoA + (3aS,4S,5R,7aS)-5-Hydroxy-7a-methyl-1-oxooctahydro-1H-indene-4-carboxyl-CoA. 3-[(3aS,4S,5R,7aS)-5-Hydroxy-7a-methyl-1-oxooctahydro-1H-inden-4-yl]-3-oxopropanoyl-CoA + CoA <=> (3aS,4S,5R,7aS)-5-Hydroxy-7a-methyl-1-oxooctahydro-1H-indene-4-carboxyl-CoA + Acetyl-CoA (R13479, EC 2.3.1.16). Catalysed by acetyl-CoA acyltransferase: AY555_07145.
* 9-Carboxy-6-methyl-3,7-dioxononanoyl-CoA => Acetyl-CoA + 7-Carboxy-4-methyl-5-oxoheptanoyl-CoA. 9-Carboxy-6-methyl-3,7-dioxononanoyl-CoA + CoA <=> 7-Carboxy-4-methyl-5-oxoheptanoyl-CoA + Acetyl-CoA (R13483, EC 2.3.1.16). Catalysed by acetyl-CoA acyltransferase: AY555_07145.
* 3,24-Dioxocholest-4-en-26-oyl-CoA => Propanoyl-CoA + 3-Oxochol-4-en-24-oyl-CoA. 3,24-Dioxocholest-4-en-26-oyl-CoA + CoA <=> 3-Oxochol-4-en-24-oyl-CoA + Propanoyl-CoA (R13467, EC 2.3.1.16). Catalysed by acetyl-CoA acyltransferase: AY555_07145.
* 3,22-Dioxochol-4-en-24-oyl-CoA => Acetyl-CoA + 3-Oxopregnene-20-carboxyl-CoA. 3,22-Dioxochol-4-en-24-oyl-CoA + CoA <=> 3-Oxopregnene-20-carboxyl-CoA + Acetyl-CoA (R13471, EC 2.3.1.16). Catalysed by acetyl-CoA acyltransferase: AY555_07145.
